1,3-propanediol biosynthesis (engineered) in Ectocarpus fasciculatus
Subsystem of 16bestgem Ectocarpus fasciculatus MALE, a genome-scale metabolic model of Ectocarpus fasciculatus. It holds 5 reactions and 33 genes.

reaction | equation | compartment | EC | gene rule | PMID
GLUCOKIN-RXN: hexokinase | D-glucopyranose + ATP → D-glucopyranose 6-phosphate + ADP + H+ | cytosol | - | (E_fasciculatus_M_contig13_2771_1) or (E_fasciculatus_M_contig69_16426_1) or (E_fasciculatus_M_contig20_6660_1) or (E_fasciculatus_M_contig63_15819_1) or (E_fasciculatus_M_contig127_2471_1) | -
PGLUCISOM-RXN: beta-D-Glucose 6-phosphate ketol-isomerase | α-D-glucose 6-phosphate ⇌ β-D-fructofuranose 6-phosphate | cytosol | - | (E_fasciculatus_M_contig260_8786_1) or (E_fasciculatus_M_contig194_6093_1) or (E_fasciculatus_M_contig253_8492_1) | -
6PFRUCTPHOS-RXN: 6-phosphofructokinase | ATP + β-D-fructofuranose 6-phosphate → H+ + ADP + β-D-fructofuranose 1,6-bisphosphate | cytosol | - | (E_fasciculatus_M_contig45_13338_1 and E_fasciculatus_M_contig3_9915_1) or (E_fasciculatus_M_contig3_9915_1) or (E_fasciculatus_M_contig45_13338_1) or (E_fasciculatus_M_contig80_17845_1) or (E_fasciculatus_M_contig7_16724_1) or (E_fasciculatus_M_contig108_1196_1) | -
F16ALDOLASE-RXN: 1,6-Diphosphofructose aldolase | β-D-fructofuranose 1,6-bisphosphate ⇌ D-glyceraldehyde 3-phosphate + glycerone phosphate | cytosol | - | (E_fasciculatus_M_contig110_1484_1) or (E_fasciculatus_M_contig665_16200_1 and E_fasciculatus_M_contig341_11158_1) or (E_fasciculatus_M_contig138_3173_1) or (E_fasciculatus_M_contig208_6882_1) or (E_fasciculatus_M_contig64_15943_1) or (E_fasciculatus_M_contig190_5975_1) or (E_fasciculatus_M_contig202_6715_1) or (E_fasciculatus_M_contig25_8432_1) or (E_fasciculatus_M_contig252_8456_1) or (E_fasciculatus_M_contig4_12369_1) or (E_fasciculatus_M_contig665_16200_1 and E_fasciculatus_M_contig341_11158_1 and E_fasciculatus_M_contig138_3173_1) or (E_fasciculatus_M_contig190_5975_1 and E_fasciculatus_M_contig25_8432_1) or (E_fasciculatus_M_contig2_6420_1) or (E_fasciculatus_M_contig665_16200_1 and E_fasciculatus_M_contig138_3173_1 and E_fasciculatus_M_contig341_11158_1 and E_fasciculatus_M_contig665_16199_1) or (E_fasciculatus_M_contig188_5744_1) | -
1.1.1.8-RXN: sn-Glycerol-3-phosphate:NAD+ 2-oxidoreductase | glycerone phosphate + NADH + H+ → NAD+ + sn-glycerol 3-phosphate | cytosol | - | (E_fasciculatus_M_contig233_7841_1 and E_fasciculatus_M_contig98_19047_1) or (E_fasciculatus_M_contig65_16052_1 and E_fasciculatus_M_contig65_16053_1) or (E_fasciculatus_M_contig158_4353_1) or (E_fasciculatus_M_contig233_7841_1) or (E_fasciculatus_M_contig65_16052_1) or (E_fasciculatus_M_contig98_19047_1) or (E_fasciculatus_M_contig36_11469_1) | -

Genes: E_fasciculatus_M_contig233_7841_1, E_fasciculatus_M_contig98_19047_1, E_fasciculatus_M_contig65_16052_1, E_fasciculatus_M_contig65_16053_1, E_fasciculatus_M_contig158_4353_1, E_fasciculatus_M_contig36_11469_1, E_fasciculatus_M_contig45_13338_1, E_fasciculatus_M_contig3_9915_1, E_fasciculatus_M_contig80_17845_1, E_fasciculatus_M_contig7_16724_1, E_fasciculatus_M_contig108_1196_1, E_fasciculatus_M_contig110_1484_1, E_fasciculatus_M_contig665_16200_1, E_fasciculatus_M_contig341_11158_1, E_fasciculatus_M_contig138_3173_1, E_fasciculatus_M_contig208_6882_1, E_fasciculatus_M_contig64_15943_1, E_fasciculatus_M_contig190_5975_1, E_fasciculatus_M_contig202_6715_1, E_fasciculatus_M_contig25_8432_1, E_fasciculatus_M_contig252_8456_1, E_fasciculatus_M_contig4_12369_1, E_fasciculatus_M_contig2_6420_1, E_fasciculatus_M_contig665_16199_1, E_fasciculatus_M_contig188_5744_1, E_fasciculatus_M_contig13_2771_1, E_fasciculatus_M_contig69_16426_1, E_fasciculatus_M_contig20_6660_1, E_fasciculatus_M_contig63_15819_1, E_fasciculatus_M_contig127_2471_1, E_fasciculatus_M_contig260_8786_1, E_fasciculatus_M_contig194_6093_1, E_fasciculatus_M_contig253_8492_1